Reactions with no subsystem in Ectocarpus fasciculatus (part 13 of 13)
Subsystem of 16bestgem Ectocarpus fasciculatus MALE, a genome-scale metabolic model of Ectocarpus fasciculatus. It holds 1063 reactions and 3457 genes.

1049. plus-end-directed microtubule motor
   a kinesin-microtubules complex + ATP + H2O -> a kinesin-microtubules complex + ADP + phosphate + H+  (cytosol)
   Genes: (E_fasciculatus_M_contig133_2940_1 and E_fasciculatus_M_contig133_2939_1) or (E_fasciculatus_M_contig60_15515_1) or (E_fasciculatus_M_contig260_8789_1 and E_fasciculatus_M_contig151_4039_1) or (E_fasciculatus_M_contig34_11079_1) or (E_fasciculatus_M_contig51_14289_1) or (E_fasciculatus_M_contig34_11085_1) or (E_fasciculatus_M_contig25_8275_1) or (E_fasciculatus_M_contig36_11515_1) or (E_fasciculatus_M_contig151_4039_1) or (E_fasciculatus_M_contig133_2940_1) or (E_fasciculatus_M_contig17_5007_1) or (E_fasciculatus_M_contig199_6244_1 and E_fasciculatus_M_contig156_4264_1) or (E_fasciculatus_M_contig260_8789_1) or (E_fasciculatus_M_contig86_18157_1) or (E_fasciculatus_M_contig100_714_1) or (E_fasciculatus_M_contig5_14002_1 and E_fasciculatus_M_contig5_14001_1) or (E_fasciculatus_M_contig170_5072_1) or (E_fasciculatus_M_contig11_1302_1) or (E_fasciculatus_M_contig133_2938_1) or (E_fasciculatus_M_contig44_13169_1) or (E_fasciculatus_M_contig133_2939_1) or (E_fasciculatus_M_contig4_12335_1)

1050. minus-end-directed microtubule motor
   a kinesin-microtubules complex + ATP + H2O -> a kinesin-microtubules complex + ADP + phosphate + H+  (cytosol)
   Genes: (E_fasciculatus_M_contig103_904_1) or (E_fasciculatus_M_contig116_1782_1) or (E_fasciculatus_M_contig100_712_1) or (E_fasciculatus_M_contig116_1784_1) or (E_fasciculatus_M_contig133_2940_1 and E_fasciculatus_M_contig133_2939_1) or (E_fasciculatus_M_contig103_905_1) or (E_fasciculatus_M_contig292_9685_1) or (E_fasciculatus_M_contig100_713_1) or (E_fasciculatus_M_contig133_2940_1) or (E_fasciculatus_M_contig61_15617_1) or (E_fasciculatus_M_contig81_17850_1) or (E_fasciculatus_M_contig190_5968_1) or (E_fasciculatus_M_contig103_917_1) or (E_fasciculatus_M_contig118_1875_1) or (E_fasciculatus_M_contig81_17849_1) or (E_fasciculatus_M_contig61_15618_1) or (E_fasciculatus_M_contig65_16059_1) or (E_fasciculatus_M_contig135_3012_1) or (E_fasciculatus_M_contig2_6331_1) or (E_fasciculatus_M_contig1_417_1) or (E_fasciculatus_M_contig116_1784_1 and E_fasciculatus_M_contig116_1783_1) or (E_fasciculatus_M_contig8_17598_1) or (E_fasciculatus_M_contig14_3209_1) or (E_fasciculatus_M_contig118_1874_1) or (E_fasciculatus_M_contig135_3011_1) or (E_fasciculatus_M_contig40_12517_1) or (E_fasciculatus_M_contig55_14709_1) or (E_fasciculatus_M_contig50_14195_1) or (E_fasciculatus_M_contig116_1784_1 and E_fasciculatus_M_contig116_1782_1 and E_fasciculatus_M_contig116_1785_1 and E_fasciculatus_M_contig116_1783_1) or (E_fasciculatus_M_contig103_905_1 and E_fasciculatus_M_contig103_904_1) or (E_fasciculatus_M_contig153_4162_1) or (E_fasciculatus_M_contig133_2939_1) or (E_fasciculatus_M_contig116_1785_1) or (E_fasciculatus_M_contig8_17547_1) or (E_fasciculatus_M_contig100_712_1 and E_fasciculatus_M_contig65_16057_1) or (E_fasciculatus_M_contig153_4163_1)

1051. ATP phosphohydrolase (protein-secreting)
   a membrane compartment + ATP + H2O -> 2 a membrane compartment + ADP + phosphate + H+  (cytosol)
   Genes: (E_fasciculatus_M_contig1_281_1) or (E_fasciculatus_M_contig1_256_1) or (E_fasciculatus_M_contig129_2565_1) or (E_fasciculatus_M_contig1_424_1) or (E_fasciculatus_M_contig1_424_1 and E_fasciculatus_M_contig129_2565_1)

1052. MALTODEXGLUCOSID-RXN
   a (1→4)-α-D-glucan + H2O -> a (1→4)-α-D-glucan + D-glucopyranose  (cytosol)
   Genes: (E_fasciculatus_M_contig49_13840_1) or (E_fasciculatus_M_contig119_1945_1) or (E_fasciculatus_M_contig34_11094_1) or (E_fasciculatus_M_contig49_13839_1)

1053. RXN-1827
   a (1→4)-α-D-glucan + H2O -> a (1→4)-α-D-glucan + β-maltose  (cytosol)
   Genes: (E_fasciculatus_M_contig88_18264_1) or (E_fasciculatus_M_contig182_5522_1)

1054. (1->4)-alpha-D-glucan:(1->4)-alpha-D-glucan 6-alpha-D-[(1->4)-alpha-D-glucano]-transferase
   a (1→4)-α-D-glucan -> starch  (cytosol)
   Genes: E_fasciculatus_M_contig10_529_1

1055. LCMT1
   S-adenosyl-L-methionine + a [phosphatase 2A protein] C-terminal L-leucine -> S-adenosyl-L-homocysteine + a [phosphatase 2A protein] C-terminal L-leucine methyl ester  (cytosol)
   Genes: (E_fasciculatus_M_contig224_7526_1) or (E_fasciculatus_M_contig32_10694_1)

1056. PME-1
   a [phosphatase 2A protein] C-terminal L-leucine methyl ester + H2O -> a [phosphatase 2A protein] C-terminal L-leucine + methanol + H+  (cytosol)
   Genes: (E_fasciculatus_M_contig233_7844_1) or (E_fasciculatus_M_contig265_8861_1) or (E_fasciculatus_M_contig28_9220_1)

1057. violaxanthin de-epoxidase
   violaxanthin + 2 L-ascorbate -> zeaxanthin + 2 dehydroascorbate + 2 H2O  (cytosol)
   Genes: (E_fasciculatus_M_contig145_3611_1) or (E_fasciculatus_M_contig9_18539_1) or (E_fasciculatus_M_contig63_15801_1)

1058. zeaxanthin epoxidase
   zeaxanthin + 4 a reduced ferredoxin [iron-sulfur] cluster + 4 H+ + 2 dioxygen -> violaxanthin + 4 an oxidized ferredoxin [iron-sulfur] cluster + 2 H2O  (cytosol)
   Genes: E_fasciculatus_M_contig54_14624_1

1059. menaquinol-cytochrome c reductase
   a menaquinol [cytosol] + 2 an oxidized c-type cytochrome [extracellular] -> a menaquinone [cytosol] + 2 H+ [extracellular] + 2 a reduced c-type cytochrome [extracellular]
   Genes: (E_fasciculatus_M_contig58_15035_1) or (E_fasciculatus_M_contig141_3457_1) or (E_fasciculatus_M_contig269_8939_1) or (E_fasciculatus_M_contig59_15229_1) or (E_fasciculatus_M_contig6_15315_1) or (E_fasciculatus_M_contig16_4519_1) or (E_fasciculatus_M_contig297_9762_1) or (E_fasciculatus_M_contig473_13659_1 and E_fasciculatus_M_contig473_13670_1) or (E_fasciculatus_M_contig59_15224_1)

1060. RXN-20991
   a menaquinone + NADH + H+ -> a menaquinol + NAD+  (cytosol)
   Genes: (E_fasciculatus_M_contig28_9272_1) or (E_fasciculatus_M_contig53_14483_1) or (E_fasciculatus_M_contig19_5817_1) or (E_fasciculatus_M_contig53_14483_1 and E_fasciculatus_M_contig28_9272_1 and E_fasciculatus_M_contig19_5817_1) or (E_fasciculatus_M_contig41_12739_1) or (E_fasciculatus_M_contig58_15069_1)

1061. RXN-22595
   a menaquinone + NADPH + H+ -> a menaquinol + NADP+  (cytosol)
   Genes: E_fasciculatus_M_contig4_12163_1 and E_fasciculatus_M_contig125_2366_1

1062. RXN0-6554
   (S)-dihydroorotate + a menaquinone -> orotate + a menaquinol  (cytosol)
   Genes: E_fasciculatus_M_contig111_1517_1

1063. RXN0-5388
   NADH + a menaquinone + H+ -> a menaquinol + NAD+  (cytosol)
   Genes: (E_fasciculatus_M_contig53_14483_1 and E_fasciculatus_M_contig28_9272_1 and E_fasciculatus_M_contig19_5817_1) or (E_fasciculatus_M_contig53_14483_1) or (E_fasciculatus_M_contig28_9272_1) or (E_fasciculatus_M_contig19_5817_1) or (E_fasciculatus_M_contig58_15069_1) or (E_fasciculatus_M_contig41_12739_1)